Organism: Kineococcus aurantiacus. Proteins placed by automatic annotation (unreviewed entries).

Sub-pathway: CO(2) and NH(3) from urea (urease route)
Step 1 of 1: urease (EC 3.5.1.5). Genes: BJ968_003183 (A0A7Y9DN19), ureC (BJ968_003184, A0A7Y9DN31), BJ968_003207 (A0A7Y9DN44), BJ968_003208 (A0A7Y9DNA3)
  urea + 2 H2O + H(+) = hydrogencarbonate + 2 NH4(+) [RHEA:20557]

Pathway: urea degradation (nitrogen metabolism) in Kineococcus aurantiacus.
